Organism: Aureimonas AU20, genome GCF_001442755.1 (Alphaproteobacteria); 33 of 33 orthologous groups of one pathway present.

- RplA, Ribosomal protein L1 (COG0081): M673_RS13360 (WP_061976505.1, 233 aa)
- RplB, Ribosomal protein L2 (COG0090): M673_RS13295 (WP_061976494.1, 278 aa)
- RplC, Ribosomal protein L3 (COG0087): M673_RS13310 (WP_061976497.1, 240 aa)
- RplD, Ribosomal protein L4 (COG0088): M673_RS13305 (WP_061976496.1, 206 aa)
- RplE, Ribosomal protein L5 (COG0094): M673_RS13250 (WP_061976486.1, 187 aa)
- RplF, Ribosomal protein L6P/L9E (COG0097): M673_RS13235 (WP_061976483.1, 177 aa)
- RplI, Ribosomal protein L9 (COG0359): M673_RS12755 (WP_061976403.1, 191 aa)
- RplJ, Ribosomal protein L10 (COG0244): M673_RS13355 (WP_061976504.1, 172 aa)
- RplK, Ribosomal protein L11 (COG0080): M673_RS13365 (WP_061976506.1, 142 aa)
- RplL, Ribosomal protein L7/L12 (COG0222): M673_RS13350 (WP_061976503.1, 124 aa)
- RplM, Ribosomal protein L13 (COG0102): M673_RS13550 (WP_061976532.1, 154 aa)
- RplN, Ribosomal protein L14 (COG0093): M673_RS13260 (WP_061976488.1, 122 aa)
- RplO, Ribosomal protein L15 (COG0200): M673_RS13215 (WP_061976479.1, 159 aa)
- RplP, Ribosomal protein L16/L10AE (COG0197): M673_RS13275 (WP_058599894.1, 137 aa)
- RplQ, Ribosomal protein L17 (COG0203): M673_RS13185 (WP_061976475.1, 141 aa)
- RplR, Ribosomal protein L18 (COG0256): M673_RS13230 (WP_061976482.1, 120 aa)
- RplS, Ribosomal protein L19 (COG0335): M673_RS01470 (WP_061973043.1, 152 aa)
- RplT, Ribosomal protein L20 (COG0292): M673_RS03300 (WP_061973550.1, 139 aa)
- RplU, Ribosomal protein L21 (COG0261): M673_RS01280 (WP_061972988.1, 131 aa)
- RplV, Ribosomal protein L22 (COG0091): M673_RS13285 (WP_061976492.1, 128 aa)
- RplW, Ribosomal protein L23 (COG0089): M673_RS13300 (WP_061976495.1, 97 aa)
- RplX, Ribosomal protein L24 (COG0198): M673_RS13255 (WP_061976487.1, 107 aa)
- RplY, Ribosomal protein L25 (general stress protein Ctc) (COG1825): M673_RS08240 (WP_061977734.1, 209 aa)
- RpmA, Ribosomal protein L27 (COG0211): M673_RS01285 (WP_061972990.1, 89 aa)
- RpmB, Ribosomal protein L28 (COG0227): M673_RS16245 (WP_061977180.1, 99 aa)
- RpmC, Ribosomal protein L29 (COG0255): M673_RS13270 (WP_061976490.1, 66 aa)
- RpmD, Ribosomal protein L30/L7E (COG1841): M673_RS13220 (WP_061976480.1, 67 aa)
- RpmE, Ribosomal protein L31 (COG0254): M673_RS15625 (WP_061976965.1, 73 aa)
- RpmF, Ribosomal protein L32 (COG0333): M673_RS05425 (WP_019998007.1, 61 aa)
- RpmG, Ribosomal protein L33 (COG0267): M673_RS11405 (WP_019995293.1, 55 aa)
- RpmH, Ribosomal protein L34 (COG0230): M673_RS05990 (WP_019998352.1, 44 aa)
- RpmI, Ribosomal protein L35 (COG0291): M673_RS03305 (WP_061973551.1, 66 aa)
- RpmJ, Ribosomal protein L36 (COG0257): M673_RS15680 (WP_019998227.1, 41 aa)

Pathway or system: Ribosome 50S subunit.
